Organism: Oryzias melastigma. Proteins placed by automatic annotation (unreviewed entries).

Sub-pathway: (N(omega)-L-arginino)succinate from L-aspartate and L-citrulline
Step 1 of 1: argininosuccinate synthase (EC 6.3.4.5). Genes: ENSOMEG00000004205.1 (A0A3B3D1F5)
  L-citrulline + L-aspartate + ATP = 2-(N(omega)-L-arginino)succinate + AMP + diphosphate + H(+) [RHEA:10932]

Sub-pathway: L-ornithine and urea from L-arginine
Step 1 of 1: arginase (EC 3.5.3.1). Genes: ENSOMEG00000013690.1 (A0A3B3C3N3), ENSOMEG00000022199.1 (A0A3B3CTA4)
  L-arginine + H2O = urea + L-ornithine [RHEA:20569]

Not placed at a step:
Other members. Genes: ENSOMEG00000009725.1 (A0A3B3DB27), ENSOMEG00000000500.1 (A0A3B3DTD0)

Pathway: urea cycle (nitrogen metabolism) in Oryzias melastigma.
